Organism: Streptomyces argyrophylli. Proteins placed by automatic annotation (unreviewed entries).

Sub-pathway: D-fructose 6-phosphate from N-acetylneuraminate
Step 5 of 5: glucosamine-6-phosphate deaminase (EC 3.5.99.6). Genes: nagB (HKX69_11480, A0A6M4PFR5)
  alpha-D-glucosamine 6-phosphate + H2O = beta-D-fructose 6-phosphate + NH4(+) [RHEA:12172]

Pathway: N-acetylneuraminate degradation (amino-sugar metabolism) in Streptomyces argyrophylli.
